Organism: Physcomitrium patens
Source: MapMan bin assignment (MapMan store resource 542)

Genes assigned to this bin (2):
- pp3c16_280v3.1
- pp3c5_10110v3.1

MapMan bin: RNA processing > organelle machinery > pre-RNA splicing > plastidial RNA splicing > trans-splicing factor (PPR4)
Identifier: 16.6.1.1.6
Parent bin: RNA processing > organelle machinery > pre-RNA splicing > plastidial RNA splicing
